Rubisco shunt

Organism: Zea mays M162W
Source: MaizeGDB_E2P2_M162W E2P2 pathway table (computationally predicted pathway/genome database)

Reaction steps:
1. β-D-fructofuranose 6-phosphate + D-glyceraldehyde 3-phosphate <=> D-erythrose 4-phosphate + D-xylulose 5-phosphate (EC 2.2.1.1; 2TRANSKETO-RXN)
   enzyme: transketolase, encoded by Zm00033ab091220, Zm00033ab400020, Zm00033ab412260
2. β-D-fructofuranose 6-phosphate + D-erythrose 4-phosphate <=> D-sedoheptulose 7-phosphate + D-glyceraldehyde 3-phosphate (EC 2.2.1.2; TRANSALDOL-RXN)
   enzyme: transaldolase, encoded by Zm00033ab150700, Zm00033ab182620, Zm00033ab385510
3. D-sedoheptulose 7-phosphate + D-glyceraldehyde 3-phosphate <=> D-ribose 5-phosphate + D-xylulose 5-phosphate (EC 2.2.1.1; 1TRANSKETO-RXN)
   enzyme: transketolase, encoded by Zm00033ab091220, Zm00033ab400020, Zm00033ab412260
4. D-ribose 5-phosphate <=> D-ribulose 5-phosphate (EC 5.3.1.6; RIB5PISOM-RXN)
   enzyme: ribose-5-phosphate isomerase, encoded by Zm00033ab030580, Zm00033ab172410, Zm00033ab226100, Zm00033ab319100
5. D-xylulose 5-phosphate <=> D-ribulose 5-phosphate (EC 5.1.3.1; RIBULP3EPIM-RXN)
   enzyme: ribulose-phosphate 3-epimerase, encoded by Zm00033ab006160, Zm00033ab337290, Zm00033ab425460
   follows step 3
6. D-ribulose 5-phosphate + ATP => H+ + D-ribulose-1,5-bisphosphate + ADP (EC 2.7.1.19; PHOSPHORIBULOKINASE-RXN)
   enzyme: phosphoribulokinase, encoded by Zm00033ab075490, Zm00033ab199860, Zm00033ab266350
   follows step 4
7. D-ribulose-1,5-bisphosphate + CO2 + H2O => 2 3-phospho-D-glycerate + 2 H+ (EC 4.1.1.39; RIBULOSE-BISPHOSPHATE-CARBOXYLASE-RXN)
   enzyme: ribulose-bisphosphate carboxylase, encoded by Zm00033ab000410, Zm00033ab042220, Zm00033ab097350, Zm00033ab194220, Zm00033ab209600, Zm00033ab277540, Zm00033ab460950, Zm00033ab460960, Zm00033ab462360
8. 3-phospho-D-glycerate <=> 2-phospho-D-glycerate (EC 5.4.2.12; 3PGAREARR-RXN)
   enzyme: phosphoglycerate mutase (2,3-diphosphoglycerate-independent), encoded by Zm00033ab016840, Zm00033ab032380, Zm00033ab130040, Zm00033ab145190, Zm00033ab158220, Zm00033ab203710, Zm00033ab299110, Zm00033ab305730, Zm00033ab390370, Zm00033ab434140, Zm00033ab454560
9. 2-phospho-D-glycerate <=> phosphoenolpyruvate + H2O (EC 4.2.1.11; 2PGADEHYDRAT-RXN)
   enzyme: phosphopyruvate hydratase, encoded by Zm00033ab000360, Zm00033ab012670, Zm00033ab028270, Zm00033ab144300, Zm00033ab175630, Zm00033ab218990, Zm00033ab286950, Zm00033ab295860, Zm00033ab323230, Zm00033ab325250, Zm00033ab330350, Zm00033ab345330, Zm00033ab368200, Zm00033ab395760, Zm00033ab399860, Zm00033ab420880, Zm00033ab443550
   follows step 7
10. H+ + phosphoenolpyruvate + ADP => pyruvate + ATP (EC 2.7.1.40; PEPDEPHOS-RXN)
   enzyme: pyruvate kinase, encoded by Zm00033ab025320, Zm00033ab054970, Zm00033ab063900, Zm00033ab069400, Zm00033ab078200, Zm00033ab135730, Zm00033ab167270, Zm00033ab178200, Zm00033ab208890, Zm00033ab319340, Zm00033ab373860, Zm00033ab413030, Zm00033ab429680, Zm00033ab459080
   follows step 7

Genes (67): Zm00033ab091220, Zm00033ab400020, Zm00033ab412260, Zm00033ab150700, Zm00033ab182620, Zm00033ab385510, Zm00033ab030580, Zm00033ab172410, Zm00033ab226100, Zm00033ab319100, Zm00033ab006160, Zm00033ab337290, Zm00033ab425460, Zm00033ab075490, Zm00033ab199860, Zm00033ab266350, Zm00033ab000410, Zm00033ab042220, Zm00033ab097350, Zm00033ab194220, Zm00033ab209600, Zm00033ab277540, Zm00033ab460950, Zm00033ab460960, Zm00033ab462360, Zm00033ab016840, Zm00033ab032380, Zm00033ab130040, Zm00033ab145190, Zm00033ab158220, Zm00033ab203710, Zm00033ab299110, Zm00033ab305730, Zm00033ab390370, Zm00033ab434140, Zm00033ab454560, Zm00033ab000360, Zm00033ab012670, Zm00033ab028270, Zm00033ab144300, Zm00033ab175630, Zm00033ab218990, Zm00033ab286950, Zm00033ab295860, Zm00033ab323230, Zm00033ab325250, Zm00033ab330350, Zm00033ab345330, Zm00033ab368200, Zm00033ab395760, Zm00033ab399860, Zm00033ab420880, Zm00033ab443550, Zm00033ab025320, Zm00033ab054970, Zm00033ab063900, Zm00033ab069400, Zm00033ab078200, Zm00033ab135730, Zm00033ab167270, Zm00033ab178200, Zm00033ab208890, Zm00033ab319340, Zm00033ab373860, Zm00033ab413030, Zm00033ab429680, Zm00033ab459080

Identifier: PWY-5723
Pathway class: Generation of Precursor Metabolites and Energy
Linked pathways: pyruvate -> pyruvate decarboxylation to acetyl CoA
Evidence in the reference record: computational

Summary (from the reference record of this pathway):
Oil is a major carbon reserve in most plant seeds. Conversion of carbohydrates to oil is generally achieved by glycolysis I (from glucose 6-phosphate) and glycolysis IV (plant cytosol). Pyruvate, the end product of glycolysis, is further decarboxylated to acetyl-CoA, the precursor for fatty acid and oil biosynthesis. However, in the process, one-third of carbon is lost as CO2. An elegant experiment recently reported by Schwender et. al.[PMID 15592419], illustrated the existence of a Rubisco shunt. Comparing to glycolysis, the Rubisco shunt results in an increase of carbon conversion efficiency, yielding 20% more acetyl-CoA with 40% less carbon loss. They further showed that in oilseed rape, the Rubisco shunt is responsible for the production of 37% -75% of phosphoglycerate in the developing embryo. There are three stages in the Rubisco shunt. Stage I is composed of the non-oxidative pentose phosphate pathway (in reverse direction of what is shown in pentose phosphate pathway (non-oxidative branch)), where a series re-arrangement of carbon skeleton converts the six-carbon sugar fructose-6-phosphate to the five-carbon sugar ribulose-5-phosphate. Ribulose-5-phosphate is further converted to ribulose-1,5-bisphosphate. The net change is: 5 fructose-6-phosphate = 6 ribulose-1,5-bisphosphate Stage II is catalyzed by the carboxylase activity of Rubisco, which fixes one molecule CO2 with one molecule ribulose-1,5-bisphosphate yielding two molecules three-carbon phosphoglycerate. The net change is: 6 ribulose-1,5-bisphosphate + 6 CO2 = 12 phosphoglycerate In stage III, phosphoglycerate is converted to pyruvate via the later steps of glycolysis. Pyruvate is further metabolized to acetyl-CoA which fuels fatty acid biosynthesis (fatty acid biosynthesis initiation I and seed oil (diacylglycerol and triacylglycerol biosynthesis) accumulation. The net change is: 12 phosphoglycerate = 12 acetyl-CoA + 12 CO2 Overall, the net carbon stoichiometry via Rubisco shunt is: 5 fructose-6-phosphate = 12 acetyl-CoA + 6 CO2 Comparing to glycolysis: 5 fructose-6-phosphate = 10 acetyl-CoA + 10 CO2 Thus Rubisco shunt allows the conversion of carbohydrate into 20% more acetyl-CoA than glycolysis, and has 40% less carbon loss as CO2. Note that there is no active Calvin-Benson-Bassham cycle following the Rubisco step in developing seeds. This allows the continuation of Rubisco shunt to stage III. The whole pathway is located in the plastid.
